One subsystem of EMBL GEMs Mycobacterium holsaticum M7, a genome-scale metabolic model of Mycobacterium holsaticum M7: 11 reactions and 8 genes.
The model file names no subsystems; reactions are grouped by the subsystem or pathway that their identifiers have in BiGG, VMH, KEGG or MetaCyc, so a group may be only a fragment of its pathway.

- 4-Hydroxybenzoate + ATP + Coenzyme A → AMP + Diphosphate + 4 hydroxybenoyl CoA in the cytosol. 4-hydroxybenzoate--coenzyme A ligase (EC 6.2.1.27), encoded by WP_069404991.1.
- 4-Hydroxybenzoate + Succinyl-CoA ⇌ Succinate + 4 hydroxybenoyl CoA in the cytosol. Succinyl:4-hydroxybenzoate CoA transferase, no gene assigned.
- Succinyl-CoA + Benzylsuccinate ⇌ Succinate + Benzylsuccinyl-CoA in the cytosol. Benzylsuccinate CoA-transferase (EC 2.8.3.15), encoded by WP_069408199.1 and WP_084222901.1.
- Nicotinamide adenine dinucleotide + Benzyl alcohol ⇌ H+ + Nicotinamide adenine dinucleotide - reduced + Benzaldehyde in the cytosol. Benzyl alcohol dehydrogenase (EC 1.1.1.90), encoded by WP_069405844.1.
- H2O + Nicotinamide adenine dinucleotide + Benzaldehyde → 2 H+ + Nicotinamide adenine dinucleotide - reduced + Benzoate in the cytosol. Benzaldehyde dehydrogenase (EC 1.2.1.29), no gene assigned.
- ATP + Coenzyme A + 4 H+ + Benzoate → AMP + Diphosphate + Benzoyl-CoA in the cytosol. Benzoate CoA ligase (EC 6.2.1.25), encoded by WP_069404991.1.
- Coenzyme A + 4 H+ + O-Succinylbenzoyl-CoA ⇌ Succinyl-CoA + Benzoyl-CoA in the cytosol. Benzoylsuccinyl-CoA thiolase, encoded by WP_069407842.1 and WP_084222886.1.
- Flavin adenine dinucleotide reduced + E-Phenylitaconyl-CoA → Flavin adenine dinucleotide oxidized + Benzylsuccinyl-CoA in the cytosol. Benzylsuccinyl-CoA dehydrogenase, encoded by WP_069405070.1.
- Fumarate + Toluene ⇌ Benzylsuccinate in the cytosol. Benzylsuccinate synthase (EC 4.1.99.11), no gene assigned.
- H2O + E-Phenylitaconyl-CoA ⇌ (Hydroxymethylphenyl)succinyl-CoA in the cytosol. Phenylitaconyl-CoA hydratase (EC 4.2.1.-), encoded by WP_084222927.1.
- Nicotinamide adenine dinucleotide + (Hydroxymethylphenyl)succinyl-CoA ⇌ H+ + Nicotinamide adenine dinucleotide - reduced + O-Succinylbenzoyl-CoA in the cytosol. 2-[hydroxy(phenyl)methyl]-succinyl-CoA dehydrogenase, no gene assigned.

Subsystem: Aromatic Compound degradation